# Protein homeostasis > ubiquitin-proteasome system > ubiquitin-fold protein deconjugation > RUB deconjugation > COP9 signalosome complex > component CSN8

Organism: Chara braunii
Source: MapMan bin assignment (PLAZA 5.0)

Genes assigned to this bin (2):
- CBR_g26281
- CBR_g4180

Identifier: 19.2.3.3.1.8
Parent bin: Protein homeostasis > ubiquitin-proteasome system > ubiquitin-fold protein deconjugation > RUB deconjugation > COP9 signalosome complex
